244447 (GEMsforTrophicLevels): Carnitine shuttle (endoplasmic reticular)
Organism: Cynoglossus semilaevis
131 reactions and 14 genes.

- CoA + O-acetylcarnitine <=> acetyl-CoA + L-carnitine in the endoplasmic reticulum. HMR_2780 (EC 2.3.1.7), encoded by LOC103398873 or crata. PMID 14598172, 2351134, 6361812, 8132483.
- L-carnitine [cytosol] + O-acetylcarnitine [endoplasmic reticulum] <=> L-carnitine [endoplasmic reticulum] + O-acetylcarnitine [cytosol]. HMR_2778, encoded by LOC103394496 or LOC103394765 or LOC103380642 or ENSCSEG00000017228 or oatx. PMID 14598172, 18406340, 6361812, 8132483, 1735445, 1988962, 2351134, 2355017, 7892212.
- L-carnitine [cytosol] + malonyl-carnitin [endoplasmic reticulum] <=> L-carnitine [endoplasmic reticulum] + malonyl-carnitin [cytosol]. HMR_2783, encoded by LOC103380984 or slc25a20 or slc25a29l. PMID 14598172, 18406340, 6361812, 8132483, 1735445, 1988962, 2351134, 2355017, 7892212.
- CoA + malonyl-carnitin <=> L-carnitine + malonyl-CoA in the endoplasmic reticulum. HMR_2785 (EC 2.3.1.7), encoded by LOC103398873 or crata. PMID 1735445, 1988962, 2355017, 6361812, 7892212.
- dodecanoylcarnitine [endoplasmic reticulum] + L-carnitine [cytosol] <=> dodecanoylcarnitine [cytosol] + L-carnitine [endoplasmic reticulum]. HMR_2787, encoded by LOC103394496 or LOC103394765 or LOC103380642 or ENSCSEG00000017228 or oatx.
- CoA + dodecanoylcarnitine <=> lauroyl-CoA + L-carnitine in the endoplasmic reticulum. HMR_2788 (EC 2.3.1.7), encoded by LOC103398873 or crata.
- L-carnitine [cytosol] + tridecanoylcarnitine [endoplasmic reticulum] <=> L-carnitine [endoplasmic reticulum] + tridecanoylcarnitine [cytosol]. HMR_2789, encoded by LOC103394496 or LOC103394765 or LOC103380642 or ENSCSEG00000017228 or oatx.
- CoA + tridecanoylcarnitine <=> L-carnitine + tridecanoyl-CoA in the endoplasmic reticulum. HMR_2790 (EC 2.3.1.7), encoded by LOC103398873 or crata.
- L-carnitine [cytosol] + tetradecanoylcarnitine [endoplasmic reticulum] <=> L-carnitine [endoplasmic reticulum] + tetradecanoylcarnitine [cytosol]. HMR_2791, encoded by LOC103394496 or LOC103394765 or LOC103380642 or ENSCSEG00000017228 or oatx.
- CoA + tetradecanoylcarnitine <=> L-carnitine + myristoyl-CoA in the endoplasmic reticulum. HMR_2792 (EC 2.3.1.7), encoded by LOC103398873 or crata.
- L-carnitine [cytosol] + tetradecenoylcarnitine(5) [endoplasmic reticulum] <=> L-carnitine [endoplasmic reticulum] + tetradecenoylcarnitine(5) [cytosol]. HMR_2793, encoded by LOC103394496 or LOC103394765 or LOC103380642 or ENSCSEG00000017228 or oatx.
- (9E)-tetradecenoyl-CoA + L-carnitine <=> CoA + tetradecenoylcarnitine(5) in the endoplasmic reticulum. HMR_2794 (EC 2.3.1.7), encoded by LOC103398873 or crata.
- L-carnitine [cytosol] + tetradecenoylcarnitine(7) [endoplasmic reticulum] <=> L-carnitine [endoplasmic reticulum] + tetradecenoylcarnitine(7) [cytosol]. HMR_2795, encoded by LOC103394496 or LOC103394765 or LOC103380642 or ENSCSEG00000017228 or oatx.
- (7Z)-tetradecenoyl-CoA + L-carnitine <=> CoA + tetradecenoylcarnitine(7) in the endoplasmic reticulum. HMR_2796 (EC 2.3.1.7), encoded by LOC103398873 or crata.
- L-carnitine [cytosol] + tetradecenoylcarnitine(9) [endoplasmic reticulum] <=> L-carnitine [endoplasmic reticulum] + tetradecenoylcarnitine(9) [cytosol]. HMR_2797, encoded by LOC103394496 or LOC103394765 or LOC103380642 or ENSCSEG00000017228 or oatx.
- 5-tetradecenoyl-CoA + L-carnitine <=> CoA + tetradecenoylcarnitine(9) in the endoplasmic reticulum. HMR_2798 (EC 2.3.1.7), encoded by LOC103398873 or crata.
- L-carnitine [cytosol] + pentadecanoylcarnitine [endoplasmic reticulum] <=> L-carnitine [endoplasmic reticulum] + pentadecanoylcarnitine [cytosol]. HMR_2799, encoded by LOC103394496 or LOC103394765 or LOC103380642 or ENSCSEG00000017228 or oatx.
- CoA + pentadecanoylcarnitine <=> L-carnitine + pentadecanoyl-CoA in the endoplasmic reticulum. HMR_2800 (EC 2.3.1.7), encoded by LOC103398873 or crata.
- L-carnitine [cytosol] + L-palmitoylcarnitine [endoplasmic reticulum] <=> L-carnitine [endoplasmic reticulum] + L-palmitoylcarnitine [cytosol]. HMR_2801, encoded by LOC103394496 or LOC103394765 or LOC103380642 or ENSCSEG00000017228 or oatx. PMID 14598172, 18406340, 6361812, 8132483, 1735445, 1988962, 2351134, 2355017, 7892212, 9399886.
- CoA + L-palmitoylcarnitine <=> L-carnitine + palmitoyl-CoA in the endoplasmic reticulum. HMR_2803 (EC 2.3.1.7), encoded by LOC103398873 or crata. PMID 1735445, 1988962, 2355017, 6361812, 7892212, 7711730.
- hexadecenoylcarnitine(9) [endoplasmic reticulum] + L-carnitine [cytosol] <=> hexadecenoylcarnitine(9) [cytosol] + L-carnitine [endoplasmic reticulum]. HMR_2805, encoded by LOC103394496 or LOC103394765 or LOC103380642 or ENSCSEG00000017228 or oatx.
- 7-hexadecenoyl-CoA + L-carnitine <=> CoA + hexadecenoylcarnitine(9) in the endoplasmic reticulum. HMR_2806 (EC 2.3.1.7), encoded by LOC103398873 or crata.
- L-carnitine [cytosol] + palmitoleoyl-carnitine [endoplasmic reticulum] <=> L-carnitine [endoplasmic reticulum] + palmitoleoyl-carnitine [cytosol]. HMR_2807, encoded by LOC103394496 or LOC103394765 or LOC103380642 or ENSCSEG00000017228 or oatx. PMID 14598172, 18406340, 6361812, 8132483, 1735445, 1988962, 2351134, 2355017, 7892212.
- CoA + palmitoleoyl-carnitine <=> L-carnitine + palmitoleoyl-CoA in the endoplasmic reticulum. HMR_2809 (EC 2.3.1.7), encoded by LOC103398873 or crata. PMID 1735445, 1988962, 2355017, 6361812, 7892212.
- heptadecanoylcarnitine [endoplasmic reticulum] + L-carnitine [cytosol] <=> heptadecanoylcarnitine [cytosol] + L-carnitine [endoplasmic reticulum]. HMR_2811, encoded by LOC103394496 or LOC103394765 or LOC103380642 or ENSCSEG00000017228 or oatx.
- CoA + heptadecanoylcarnitine <=> heptadecanoyl-CoA + L-carnitine in the endoplasmic reticulum. HMR_2812 (EC 2.3.1.7), encoded by LOC103398873 or crata.
- heptadecenoylcarnitine(7) [endoplasmic reticulum] + L-carnitine [cytosol] <=> heptadecenoylcarnitine(7) [cytosol] + L-carnitine [endoplasmic reticulum]. HMR_2813, encoded by LOC103394496 or LOC103394765 or LOC103380642 or ENSCSEG00000017228 or oatx.
- (10Z)-heptadecenoyl-CoA + L-carnitine <=> CoA + heptadecenoylcarnitine(7) in the endoplasmic reticulum. HMR_2814 (EC 2.3.1.7), encoded by LOC103398873 or crata.
- heptadecenoylcarnitine(8) [endoplasmic reticulum] + L-carnitine [cytosol] <=> heptadecenoylcarnitine(8) [cytosol] + L-carnitine [endoplasmic reticulum]. HMR_2815, encoded by LOC103394496 or LOC103394765 or LOC103380642 or ENSCSEG00000017228 or oatx.
- 9-heptadecenoyl-CoA + L-carnitine <=> CoA + heptadecenoylcarnitine(8) in the endoplasmic reticulum. HMR_2816 (EC 2.3.1.7), encoded by LOC103398873 or crata.
- L-carnitine [cytosol] + stearoylcarnitine [endoplasmic reticulum] <=> L-carnitine [endoplasmic reticulum] + stearoylcarnitine [cytosol]. HMR 2817, encoded by LOC103394496 or LOC103394765 or LOC103380642 or ENSCSEG00000017228 or oatx.
- CoA + stearoylcarnitine <=> L-carnitine + stearoyl-CoA in the endoplasmic reticulum. Carnitine O-Acetyltransferase (EC 2.3.1.7), encoded by LOC103398873 or crata.
- L-carnitine [cytosol] + octadecenoylcarnitine(5) [endoplasmic reticulum] <=> L-carnitine [endoplasmic reticulum] + octadecenoylcarnitine(5) [cytosol]. HMR 2821, encoded by LOC103394496 or LOC103394765 or LOC103380642 or ENSCSEG00000017228 or oatx.
- (13Z)-octadecenoyl-CoA + L-carnitine <=> CoA + octadecenoylcarnitine(5) in the endoplasmic reticulum. HMR_2822 (EC 2.3.1.7), encoded by LOC103398873 or crata.
- L-carnitine [cytosol] + octadecenoylcarnitine(7) [endoplasmic reticulum] <=> L-carnitine [endoplasmic reticulum] + octadecenoylcarnitine(7) [cytosol]. HMR_2823, encoded by LOC103394496 or LOC103394765 or LOC103380642 or ENSCSEG00000017228 or oatx.
- CoA + octadecenoylcarnitine(7) <=> cis-vaccenoyl-CoA + L-carnitine in the endoplasmic reticulum. HMR_2824 (EC 2.3.1.7), encoded by LOC103398873 or crata.
- L-carnitine [endoplasmic reticulum] + L-oleoylcarnitine [cytosol] => L-carnitine [cytosol] + L-oleoylcarnitine [endoplasmic reticulum]. HMR_2825, encoded by LOC103394496 or LOC103394765 or LOC103380642 or ENSCSEG00000017228 or oatx. PMID 14598172, 18406340, 6361812, 8132483, 1735445, 1988962, 2351134, 2355017, 7892212.
- L-carnitine [cytosol] + octadecenoylcarnitine(11) [endoplasmic reticulum] <=> L-carnitine [endoplasmic reticulum] + octadecenoylcarnitine(11) [cytosol]. HMR_2831, encoded by LOC103394496 or LOC103394765 or LOC103380642 or ENSCSEG00000017228 or oatx.
- CoA + L-oleoylcarnitine <=> L-carnitine + oleoyl-CoA in the endoplasmic reticulum. Carnitine O-Acetyltransferase (EC 2.3.1.7), encoded by LOC103398873 or crata. PMID 1735445, 1988962, 2355017, 6361812, 7892212.
- (9E)-octadecenoylcarnitine [cytosol] + L-carnitine [endoplasmic reticulum] => (9E)-octadecenoylcarnitine [endoplasmic reticulum] + L-carnitine [cytosol]. HMR_2829, encoded by LOC103394496 or LOC103394765 or LOC103380642 or ENSCSEG00000017228 or oatx.
- (9E)-octadecenoylcarnitine + CoA => (9E)-octadecenoyl-CoA + L-carnitine in the endoplasmic reticulum. HMR_2830 (EC 2.3.1.7), encoded by LOC103398873 or crata.
- (7Z)-octadecenoyl-CoA + L-carnitine <=> CoA + octadecenoylcarnitine(11) in the endoplasmic reticulum. HMR_2832 (EC 2.3.1.7), encoded by LOC103398873 or crata.
- (6Z,9Z)-octadecadienoylcarnitine [cytosol] + L-carnitine [endoplasmic reticulum] => (6Z,9Z)-octadecadienoylcarnitine [endoplasmic reticulum] + L-carnitine [cytosol]. HMR_2833, encoded by LOC103394496 or LOC103394765 or LOC103380642 or ENSCSEG00000017228 or oatx.
- (6Z,9Z)-octadecadienoylcarnitine + CoA => (6Z,9Z)-octadecadienoyl-CoA + L-carnitine in the endoplasmic reticulum. HMR_2834 (EC 2.3.1.7), encoded by LOC103398873 or crata.
- L-carnitine [cytosol] + nonadecanoylcarnitine [endoplasmic reticulum] <=> L-carnitine [endoplasmic reticulum] + nonadecanoylcarnitine [cytosol]. HMR_2835, encoded by LOC103394496 or LOC103394765 or LOC103380642 or ENSCSEG00000017228 or oatx.
- CoA + nonadecanoylcarnitine <=> L-carnitine + nonadecanoyl-CoA in the endoplasmic reticulum. HMR_2836 (EC 2.3.1.7), encoded by LOC103398873 or crata.
- eicosanoylcarnitine [endoplasmic reticulum] + L-carnitine [cytosol] <=> eicosanoylcarnitine [cytosol] + L-carnitine [endoplasmic reticulum]. HMR_2837, encoded by LOC103394496 or LOC103394765 or LOC103380642 or ENSCSEG00000017228 or oatx.
- CoA + eicosanoylcarnitine <=> eicosanoyl-CoA + L-carnitine in the endoplasmic reticulum. HMR_2838 (EC 2.3.1.7), encoded by LOC103398873 or crata.
- eicosenoylcarnitine(9) [endoplasmic reticulum] + L-carnitine [cytosol] <=> eicosenoylcarnitine(9) [cytosol] + L-carnitine [endoplasmic reticulum]. HMR_2839, encoded by LOC103394496 or LOC103394765 or LOC103380642 or ENSCSEG00000017228 or oatx.
- (11Z)-eicosenoyl-CoA + L-carnitine <=> CoA + eicosenoylcarnitine(9) in the endoplasmic reticulum. HMR_2840 (EC 2.3.1.7), encoded by LOC103398873 or crata.
- eicosenoylcarnitine(11) [endoplasmic reticulum] + L-carnitine [cytosol] <=> eicosenoylcarnitine(11) [cytosol] + L-carnitine [endoplasmic reticulum]. HMR_2841, encoded by LOC103394496 or LOC103394765 or LOC103380642 or ENSCSEG00000017228 or oatx.
- 9-eicosenoyl-CoA + L-carnitine <=> CoA + eicosenoylcarnitine(11) in the endoplasmic reticulum. HMR_2842 (EC 2.3.1.7), encoded by LOC103398873 or crata.
- eicosenoylcarnitine(7) [endoplasmic reticulum] + L-carnitine [cytosol] <=> eicosenoylcarnitine(7) [cytosol] + L-carnitine [endoplasmic reticulum]. HMR_2843, encoded by LOC103394496 or LOC103394765 or LOC103380642 or ENSCSEG00000017228 or oatx.
- (13Z)-eicosenoyl-CoA + L-carnitine <=> CoA + eicosenoylcarnitine(7) in the endoplasmic reticulum. HMR_2844 (EC 2.3.1.7), encoded by LOC103398873 or crata.
- (8Z,11Z)-eicosadienoylcarnitine [cytosol] + L-carnitine [endoplasmic reticulum] <=> (8Z,11Z)-eicosadienoylcarnitine [endoplasmic reticulum] + L-carnitine [cytosol]. HMR_2845, encoded by LOC103394496 or LOC103394765 or LOC103380642 or ENSCSEG00000017228 or oatx.
- (8Z,11Z)-eicosadienoyl-CoA + L-carnitine <=> (8Z,11Z)-eicosadienoylcarnitine + CoA in the endoplasmic reticulum. HMR_2846 (EC 2.3.1.7), encoded by LOC103398873 or crata.
- (5Z,8Z,11Z)-eicosatrienoylcarnitine [cytosol] + L-carnitine [endoplasmic reticulum] <=> (5Z,8Z,11Z)-eicosatrienoylcarnitine [endoplasmic reticulum] + L-carnitine [cytosol]. HMR_2847, encoded by LOC103394496 or LOC103394765 or LOC103380642 or ENSCSEG00000017228 or oatx.
- (5Z,8Z,11Z)-eicosatrienoyl-CoA + L-carnitine <=> (5Z,8Z,11Z)-eicosatrienoylcarnitine + CoA in the endoplasmic reticulum. HMR_2848 (EC 2.3.1.7), encoded by LOC103398873 or crata.
- heneicosanoylcarnitine [endoplasmic reticulum] + L-carnitine [cytosol] <=> heneicosanoylcarnitine [cytosol] + L-carnitine [endoplasmic reticulum]. HMR_2849, encoded by LOC103394496 or LOC103394765 or LOC103380642 or ENSCSEG00000017228 or oatx.
- CoA + heneicosanoylcarnitine <=> heneicosanoyl-CoA + L-carnitine in the endoplasmic reticulum. HMR_2850 (EC 2.3.1.7), encoded by LOC103398873 or crata.
- docosanoylcarnitine [endoplasmic reticulum] + L-carnitine [cytosol] <=> docosanoylcarnitine [cytosol] + L-carnitine [endoplasmic reticulum]. HMR 2851, encoded by LOC103394496 or LOC103394765 or LOC103380642 or ENSCSEG00000017228 or oatx.
- CoA + docosanoylcarnitine <=> docosanoyl-CoA + L-carnitine in the endoplasmic reticulum. Carnitine O-Acetyltransferase (EC 2.3.1.7), encoded by LOC103398873 or crata.
- docosenoylcarnitine [endoplasmic reticulum] + L-carnitine [cytosol] <=> docosenoylcarnitine [cytosol] + L-carnitine [endoplasmic reticulum]. HMR_2853, encoded by LOC103394496 or LOC103394765 or LOC103380642 or ENSCSEG00000017228 or oatx.
- (13Z)-docosenoyl-CoA + L-carnitine <=> CoA + docosenoylcarnitine in the endoplasmic reticulum. HMR_2854 (EC 2.3.1.7), encoded by LOC103398873 or crata.
- docosenoylcarnitine(11) [endoplasmic reticulum] + L-carnitine [cytosol] <=> docosenoylcarnitine(11) [cytosol] + L-carnitine [endoplasmic reticulum]. HMR_2855, encoded by LOC103394496 or LOC103394765 or LOC103380642 or ENSCSEG00000017228 or oatx.
- (11Z)-docosenoyl-CoA + L-carnitine <=> CoA + docosenoylcarnitine(11) in the endoplasmic reticulum. HMR_2856 (EC 2.3.1.7), encoded by LOC103398873 or crata.
- L-carnitine [cytosol] + octadecatrienoylcarnitine [endoplasmic reticulum] <=> L-carnitine [endoplasmic reticulum] + octadecatrienoylcarnitine [cytosol]. HMR 2857, encoded by LOC103394496 or LOC103394765 or LOC103380642 or ENSCSEG00000017228 or oatx.
- CoA + octadecatrienoylcarnitine <=> L-carnitine + linolenoyl-CoA in the endoplasmic reticulum. Carnitine O-Acetyltransferase (EC 2.3.1.7), encoded by LOC103398873 or crata.
- (6Z,9Z,12Z,15Z)-octadecatetraenoylcarnitine [cytosol] + L-carnitine [endoplasmic reticulum] <=> (6Z,9Z,12Z,15Z)-octadecatetraenoylcarnitine [endoplasmic reticulum] + L-carnitine [cytosol]. HMR 2861, encoded by LOC103394496 or LOC103394765 or LOC103380642 or ENSCSEG00000017228 or oatx.
- (6Z,9Z,12Z,15Z)-octadecatetraenoyl-CoA + L-carnitine <=> (6Z,9Z,12Z,15Z)-octadecatetraenoylcarnitine + CoA in the endoplasmic reticulum. Carnitine O-Acetyltransferase (EC 2.3.1.7), encoded by LOC103398873 or crata.
- (8Z,11Z,14Z,17Z)-eicosatetraenoylcarnitine [cytosol] + L-carnitine [endoplasmic reticulum] <=> (8Z,11Z,14Z,17Z)-eicosatetraenoylcarnitine [endoplasmic reticulum] + L-carnitine [cytosol]. HMR_2863, encoded by LOC103394496 or LOC103394765 or LOC103380642 or ENSCSEG00000017228 or oatx.
- (8Z,11Z,14Z,17Z)-eicosatetraenoyl-CoA + L-carnitine <=> (8Z,11Z,14Z,17Z)-eicosatetraenoylcarnitine + CoA in the endoplasmic reticulum. HMR_2864 (EC 2.3.1.7), encoded by LOC103398873 or crata.
- (5Z,8Z,11Z,14Z,17Z)-eicosapentaenoylcarnitine [cytosol] + L-carnitine [endoplasmic reticulum] <=> (5Z,8Z,11Z,14Z,17Z)-eicosapentaenoylcarnitine [endoplasmic reticulum] + L-carnitine [cytosol]. HMR 2865, encoded by LOC103394496 or LOC103394765 or LOC103380642 or ENSCSEG00000017228 or oatx.
- (5Z,8Z,11Z,14Z,17Z)-eicosapentaenoyl-CoA + L-carnitine <=> (5Z,8Z,11Z,14Z,17Z)-eicosapentaenoylcarnitine + CoA in the endoplasmic reticulum. Carnitine O-Acetyltransferase (EC 2.3.1.7), encoded by LOC103398873 or crata.
- (7Z,10Z,13Z,16Z,19Z)-docosapentaenoylcarnitine [cytosol] + L-carnitine [endoplasmic reticulum] <=> (7Z,10Z,13Z,16Z,19Z)-docosapentaenoylcarnitine [endoplasmic reticulum] + L-carnitine [cytosol]. HMR_2867, encoded by LOC103394496 or LOC103394765 or LOC103380642 or ENSCSEG00000017228 or oatx.
- (7Z,10Z,13Z,16Z,19Z)-docosapentaenoyl-CoA + L-carnitine <=> (7Z,10Z,13Z,16Z,19Z)-docosapentaenoylcarnitine + CoA in the endoplasmic reticulum. HMR_2868 (EC 2.3.1.7), encoded by LOC103398873 or crata.
- docosahexaenoylcarnitine [endoplasmic reticulum] + L-carnitine [cytosol] <=> docosahexaenoylcarnitine [cytosol] + L-carnitine [endoplasmic reticulum]. HMR_2869, encoded by LOC103394496 or LOC103394765 or LOC103380642 or ENSCSEG00000017228 or oatx.
- (4Z,7Z,10Z,13Z,16Z,19Z)-docosahexaenoyl-CoA + L-carnitine <=> CoA + docosahexaenoylcarnitine in the endoplasmic reticulum. HMR_2870 (EC 2.3.1.7), encoded by LOC103398873 or crata.
- (11Z,14Z,17Z)-eicosatrienoylcarnitine [cytosol] + L-carnitine [endoplasmic reticulum] <=> (11Z,14Z,17Z)-eicosatrienoylcarnitine [endoplasmic reticulum] + L-carnitine [cytosol]. HMR_2871, encoded by LOC103394496 or LOC103394765 or LOC103380642 or ENSCSEG00000017228 or oatx.
- (11Z,14Z,17Z)-eicosatrienoyl-CoA + L-carnitine <=> (11Z,14Z,17Z)-eicosatrienoylcarnitine + CoA in the endoplasmic reticulum. HMR_2872 (EC 2.3.1.7), encoded by LOC103398873 or crata.
- 13,16,19-docosatrienoylcarnitine [cytosol] + L-carnitine [endoplasmic reticulum] <=> 13,16,19-docosatrienoylcarnitine [endoplasmic reticulum] + L-carnitine [cytosol]. HMR_2873, encoded by LOC103394496 or LOC103394765 or LOC103380642 or ENSCSEG00000017228 or oatx.
- 13,16,19-docosatrienoyl-CoA + L-carnitine <=> 13,16,19-docosatrienoylcarnitine + CoA in the endoplasmic reticulum. HMR_2874 (EC 2.3.1.7), encoded by LOC103398873 or crata.
- 10,13,16,19-docosatetraenoylcarnitine [cytosol] + L-carnitine [endoplasmic reticulum] <=> 10,13,16,19-docosatetraenoylcarnitine [endoplasmic reticulum] + L-carnitine [cytosol]. HMR_2875, encoded by LOC103394496 or LOC103394765 or LOC103380642 or ENSCSEG00000017228 or oatx.
- 10,13,16,19-docosatetraenoyl-CoA + L-carnitine <=> 10,13,16,19-docosatetraenoylcarnitine + CoA in the endoplasmic reticulum. HMR_2876 (EC 2.3.1.7), encoded by LOC103398873 or crata.
- 12,15,18,21-tetracosatetraenoylcarnitine [cytosol] + L-carnitine [endoplasmic reticulum] <=> 12,15,18,21-tetracosatetraenoylcarnitine [endoplasmic reticulum] + L-carnitine [cytosol]. HMR_2878, encoded by LOC103394496 or LOC103394765 or LOC103380642 or ENSCSEG00000017228 or oatx.
- 12,15,18,21-tetracosatetraenoyl-CoA + L-carnitine <=> 12,15,18,21-tetracosatetraenoylcarnitine + CoA in the endoplasmic reticulum. HMR_2879 (EC 2.3.1.7), encoded by LOC103398873 or crata.
- L-carnitine [cytosol] + linoleic-carnitine [endoplasmic reticulum] <=> L-carnitine [endoplasmic reticulum] + linoleic-carnitine [cytosol]. HMR_2880, encoded by LOC103394496 or LOC103394765 or LOC103380642 or ENSCSEG00000017228 or oatx.
- CoA + linoleic-carnitine <=> L-carnitine + linoleoyl-CoA in the endoplasmic reticulum. HMR_2882 (EC 2.3.1.7), encoded by LOC103398873 or crata.
- gamma-linolenoylcarnitine [endoplasmic reticulum] + L-carnitine [cytosol] <=> gamma-linolenoylcarnitine [cytosol] + L-carnitine [endoplasmic reticulum]. HMR 2884, encoded by LOC103394496 or LOC103394765 or LOC103380642 or ENSCSEG00000017228 or oatx.
- CoA + gamma-linolenoylcarnitine <=> gamma-linolenoyl-CoA + L-carnitine in the endoplasmic reticulum. Carnitine O-Acetyltransferase (EC 2.3.1.7), encoded by LOC103398873 or crata.
- eicosatrienoylcarnitine [endoplasmic reticulum] + L-carnitine [cytosol] <=> eicosatrienoylcarnitine [cytosol] + L-carnitine [endoplasmic reticulum]. HMR 2888, encoded by LOC103394496 or LOC103394765 or LOC103380642 or ENSCSEG00000017228 or oatx.
- CoA + eicosatrienoylcarnitine <=> dihomo-gamma-linolenoyl-CoA + L-carnitine in the endoplasmic reticulum. Carnitine O-Acetyltransferase (EC 2.3.1.7), encoded by LOC103398873 or crata.
- arachidonyl-carnitine [endoplasmic reticulum] + L-carnitine [cytosol] <=> arachidonyl-carnitine [cytosol] + L-carnitine [endoplasmic reticulum]. HMR_2892, encoded by LOC103394496 or LOC103394765 or LOC103380642 or ENSCSEG00000017228 or oatx.
- arachidonyl-carnitine + CoA <=> arachidonyl-CoA + L-carnitine in the endoplasmic reticulum. HMR_2894 (EC 2.3.1.7), encoded by LOC103398873 or crata.
- L-carnitine [cytosol] + ocosatetraenoylcarnitine [endoplasmic reticulum] <=> L-carnitine [endoplasmic reticulum] + ocosatetraenoylcarnitine [cytosol]. HMR_2896, encoded by LOC103394496 or LOC103394765 or LOC103380642 or ENSCSEG00000017228 or oatx.
- (7Z,10Z,13Z,16Z)-docosatetraenoyl-CoA + L-carnitine <=> CoA + ocosatetraenoylcarnitine in the endoplasmic reticulum. HMR_2897 (EC 2.3.1.7), encoded by LOC103398873 or crata.
- (4Z,7Z,10Z,13Z,16Z)-docosapentaenoylcarnitine [cytosol] + L-carnitine [endoplasmic reticulum] <=> (4Z,7Z,10Z,13Z,16Z)-docosapentaenoylcarnitine [endoplasmic reticulum] + L-carnitine [cytosol]. HMR_2898, encoded by LOC103394496 or LOC103394765 or LOC103380642 or ENSCSEG00000017228 or oatx.
- (4Z,7Z,10Z,13Z,16Z)-docosapentaenoyl-CoA + L-carnitine <=> (4Z,7Z,10Z,13Z,16Z)-docosapentaenoylcarnitine + CoA in the endoplasmic reticulum. HMR_2899 (EC 2.3.1.7), encoded by LOC103398873 or crata.
- eicosadienoylcarnitine [endoplasmic reticulum] + L-carnitine [cytosol] <=> eicosadienoylcarnitine [cytosol] + L-carnitine [endoplasmic reticulum]. HMR_2900, encoded by LOC103394496 or LOC103394765 or LOC103380642 or ENSCSEG00000017228 or oatx.
- (11Z,14Z)-eicosadienoyl-CoA + L-carnitine <=> CoA + eicosadienoylcarnitine in the endoplasmic reticulum. HMR_2901 (EC 2.3.1.7), encoded by LOC103398873 or crata.
- (13Z,16Z)-docosadienoylcarnitine [cytosol] + L-carnitine [endoplasmic reticulum] <=> (13Z,16Z)-docosadienoylcarnitine [endoplasmic reticulum] + L-carnitine [cytosol]. HMR_2902, encoded by LOC103394496 or LOC103394765 or LOC103380642 or ENSCSEG00000017228 or oatx.
- (13Z,16Z)-docosadienoyl-CoA + L-carnitine <=> (13Z,16Z)-docosadienoylcarnitine + CoA + H+ in the endoplasmic reticulum. HMR_2903 (EC 2.3.1.7), encoded by LOC103398873 or crata.
- 10,13,16-docosatrienoylcarnitine [cytosol] + L-carnitine [endoplasmic reticulum] <=> 10,13,16-docosatrienoylcarnitine [endoplasmic reticulum] + L-carnitine [cytosol]. HMR_2904, encoded by LOC103394496 or LOC103394765 or LOC103380642 or ENSCSEG00000017228 or oatx.
- 10,13,16-docosatrienoyl-CoA + L-carnitine <=> 10,13,16-docosatrienoylcarnitine + CoA in the endoplasmic reticulum. HMR_2905 (EC 2.3.1.7), encoded by LOC103398873 or crata.
- CoA + tricosanoylcarnitine <=> L-carnitine + tricosanoyl-CoA in the cytosol. HMR_2906 (EC 2.3.1.21), encoded by cpt1b or cpt1ab or cpt1a2b or LOC103382008.
- L-carnitine [cytosol] + tricosanoylcarnitine [endoplasmic reticulum] <=> L-carnitine [endoplasmic reticulum] + tricosanoylcarnitine [cytosol]. HMR_2907, encoded by LOC103394496 or LOC103394765 or LOC103380642 or ENSCSEG00000017228 or oatx.
- CoA + tricosanoylcarnitine <=> L-carnitine + tricosanoyl-CoA in the endoplasmic reticulum. HMR_2908 (EC 2.3.1.7), encoded by LOC103398873 or crata.
- L-carnitine [cytosol] + tetracosanoylcarnitine [endoplasmic reticulum] <=> L-carnitine [endoplasmic reticulum] + tetracosanoylcarnitine [cytosol]. HMR_2910, encoded by LOC103394496 or LOC103394765 or LOC103380642 or ENSCSEG00000017228 or oatx.
- CoA + tetracosanoylcarnitine <=> L-carnitine + tetracosanoyl-CoA in the endoplasmic reticulum. HMR_2911 (EC 2.3.1.7), encoded by LOC103398873 or crata.
- (15Z)-tetracosenoylcarnitine [cytosol] + L-carnitine [endoplasmic reticulum] <=> (15Z)-tetracosenoylcarnitine [endoplasmic reticulum] + L-carnitine [cytosol]. HMR_2913, encoded by LOC103394496 or LOC103394765 or LOC103380642 or ENSCSEG00000017228 or oatx.
- (15Z)-tetracosenoyl-CoA + L-carnitine <=> (15Z)-tetracosenoylcarnitine + CoA in the endoplasmic reticulum. HMR_2914 (EC 2.3.1.7), encoded by LOC103398873 or crata.
- CoA + tetracosanoylcarnitine <=> L-carnitine + tetracosanoyl-CoA in the cytosol. HMR_2909 (EC 2.3.1.21), encoded by cpt1b or cpt1ab or cpt1a2b or LOC103382008.
- (15Z)-tetracosenoyl-CoA + L-carnitine <=> (15Z)-tetracosenoylcarnitine + CoA in the cytosol. HMR_2912 (EC 2.3.1.21), encoded by cpt1b or cpt1ab or cpt1a2b or LOC103382008.
- CoA + hexacosanoylcarnitine <=> hexacosanoyl-CoA + L-carnitine in the cytosol. HMR_2915 (EC 2.3.1.21), encoded by cpt1b or cpt1ab or cpt1a2b or LOC103382008.
- hexacosanoylcarnitine [endoplasmic reticulum] + L-carnitine [cytosol] <=> hexacosanoylcarnitine [cytosol] + L-carnitine [endoplasmic reticulum]. HMR_2916, encoded by LOC103394496 or LOC103394765 or LOC103380642 or ENSCSEG00000017228 or oatx.
- CoA + hexacosanoylcarnitine <=> hexacosanoyl-CoA + L-carnitine in the endoplasmic reticulum. HMR_2917 (EC 2.3.1.7), encoded by LOC103398873 or crata.
- hexacosenoylcarnitine [endoplasmic reticulum] + L-carnitine [cytosol] <=> hexacosenoylcarnitine [cytosol] + L-carnitine [endoplasmic reticulum]. HMR_2919, encoded by LOC103394496 or LOC103394765 or LOC103380642 or ENSCSEG00000017228 or oatx.
- CoA + hexacosenoylcarnitine <=> hexacosenoyl-CoA + L-carnitine in the cytosol. HMR_2918 (EC 2.3.1.21), encoded by cpt1b or cpt1ab or cpt1a2b or LOC103382008.
- (9Z,12Z,15Z,18Z,21Z)-tetracosapentaenoyl-CoA + L-carnitine <=> (9Z,12Z,15Z,18Z,21Z)-tetracosapentaenoylcarnitine + CoA in the cytosol. HMR_2921 (EC 2.3.1.21), encoded by cpt1b or cpt1ab or cpt1a2b or LOC103382008.
- (9Z,12Z,15Z,18Z,21Z)-tetracosapentaenoylcarnitine [cytosol] + L-carnitine [endoplasmic reticulum] <=> (9Z,12Z,15Z,18Z,21Z)-tetracosapentaenoylcarnitine [endoplasmic reticulum] + L-carnitine [cytosol]. HMR_2922, encoded by LOC103394496 or LOC103394765 or LOC103380642 or ENSCSEG00000017228 or oatx.
- (9Z,12Z,15Z,18Z,21Z)-tetracosapentaenoyl-CoA + L-carnitine <=> (9Z,12Z,15Z,18Z,21Z)-tetracosapentaenoylcarnitine + CoA in the endoplasmic reticulum. HMR_2923 (EC 2.3.1.7), encoded by LOC103398873 or crata.
- (9Z,12Z,15Z,18Z)-tetracosatetraenoyl-CoA + L-carnitine <=> (9Z,12Z,15Z,18Z)-tetracosatetraenoylcarnitine + CoA in the cytosol. HMR_2924 (EC 2.3.1.21), encoded by cpt1b or cpt1ab or cpt1a2b or LOC103382008.
- (9Z,12Z,15Z,18Z)-tetracosatetraenoylcarnitine [cytosol] + L-carnitine [endoplasmic reticulum] <=> (9Z,12Z,15Z,18Z)-tetracosatetraenoylcarnitine [endoplasmic reticulum] + L-carnitine [cytosol]. HMR_2925, encoded by LOC103394496 or LOC103394765 or LOC103380642 or ENSCSEG00000017228 or oatx.
- (9Z,12Z,15Z,18Z)-tetracosatetraenoyl-CoA + L-carnitine <=> (9Z,12Z,15Z,18Z)-tetracosatetraenoylcarnitine + CoA in the endoplasmic reticulum. HMR_2926 (EC 2.3.1.7), encoded by LOC103398873 or crata.
- (6Z,9Z,12Z,15Z,18Z)-tetracosapentaenoyl-CoA + L-carnitine <=> (6Z,9Z,12Z,15Z,18Z)-tetracosapentaenoylcarnitine + CoA in the cytosol. HMR_2927 (EC 2.3.1.21), encoded by cpt1b or cpt1ab or cpt1a2b or LOC103382008.
- (6Z,9Z,12Z,15Z,18Z)-tetracosapentaenoylcarnitine [cytosol] + L-carnitine [endoplasmic reticulum] <=> (6Z,9Z,12Z,15Z,18Z)-tetracosapentaenoylcarnitine [endoplasmic reticulum] + L-carnitine [cytosol]. HMR_2928, encoded by LOC103394496 or LOC103394765 or LOC103380642 or ENSCSEG00000017228 or oatx.
- (6Z,9Z,12Z,15Z,18Z)-tetracosapentaenoyl-CoA + L-carnitine <=> (6Z,9Z,12Z,15Z,18Z)-tetracosapentaenoylcarnitine + CoA in the endoplasmic reticulum. HMR_2929 (EC 2.3.1.7), encoded by LOC103398873 or crata.
- (6Z,9Z,12Z,15Z,18Z,21Z)-tetracosahexaenoyl-CoA + L-carnitine <=> (6Z,9Z,12Z,15Z,18Z,21Z)-tetracosahexaenoylcarnitine + CoA in the cytosol. HMR_2930 (EC 2.3.1.21), encoded by cpt1b or cpt1ab or cpt1a2b or LOC103382008.
- (6Z,9Z,12Z,15Z,18Z,21Z)-tetracosahexaenoylcarnitine [cytosol] + L-carnitine [endoplasmic reticulum] <=> (6Z,9Z,12Z,15Z,18Z,21Z)-tetracosahexaenoylcarnitine [endoplasmic reticulum] + L-carnitine [cytosol]. HMR_2931, encoded by LOC103394496 or LOC103394765 or LOC103380642 or ENSCSEG00000017228 or oatx.
- (6Z,9Z,12Z,15Z,18Z,21Z)-tetracosahexaenoyl-CoA + L-carnitine <=> (6Z,9Z,12Z,15Z,18Z,21Z)-tetracosahexaenoylcarnitine + CoA in the endoplasmic reticulum. HMR_2932 (EC 2.3.1.7), encoded by LOC103398873 or crata.
- CoA + hexacosenoylcarnitine <=> hexacosenoyl-CoA + L-carnitine in the endoplasmic reticulum. HMR_2920 (EC 2.3.1.7), encoded by LOC103398873 or crata.